Cobalamin transport and metabolism - Shigella dysenteriae 1617 (serotype 1)
KEGG pathway sdz04980
Organism: Shigella dysenteriae 1617 (serotype 1) (Prokaryotes > Bacteria > Enterobacteria > Shigella)
Projected from a reference pathway through KEGG orthologs, so not all of it need apply to this organism.
Class: Organismal Systems > Digestive system

## Interactions and regulation (reference wiring, genes placed by orthology)
  Key: -> activation, -| inhibition, => induced expression, =| repressed expression, --- binding, -+- dissociation, ..> indirect effect, -/- lost interaction, ... state change.
  Cobamide coenzyme -> Asd1617_04221 [MUT]
  Cobamide coenzyme --- Asd1617_04220 [MMAA]
  Asd1617_04220 [MMAA] --- Asd1617_04221 [MUT]

## Genes
  Asd1617_04220: LAO/AO transport system kinase [K07588; EC 3.6.5.-]
  Asd1617_04221: Methylmalonyl-CoA mutase alpha subunit [K01847; EC 5.4.99.2]
  Asd1617_05669: 5-methyltetrahydrofolate--homocysteine methyltransferase [K00548; EC 2.1.1.13]
